Organism: Kribbella qitaiheensis. Proteins placed by automatic annotation (unreviewed entries).

Sub-pathway: CO(2) and NH(3) from urea (urease route)
Step 1 of 1: urease (EC 3.5.1.5). Genes: ureC (F1D05_09425, A0A7G6WVQ3)
  urea + 2 H2O + H(+) = hydrogencarbonate + 2 NH4(+) [RHEA:20557]

Pathway: urea degradation (nitrogen metabolism) in Kribbella qitaiheensis.
